One subsystem of Path2Models BMID000000141967, a genome-scale metabolic model of Aedes aegypti: 25 reactions and 14 genes.
The model assigns no subsystems; reactions are grouped by the KEGG pathway of their KEGG reaction, so a group may be only a fragment of its pathway. Arrows are two-way because the pipeline did not curate directions.

- (6R)-5,10-methylenetetrahydrofolate + dUMP ⇌ dTMP + dihydrofolate(2-) in the intracellular. 5,10-Methylenetetrahydrofolate:dUMP C-methyltransferase (EC 2.1.1.45), encoded by AaeL_AAEL013305.
- H(+) + NADH(2-) + dihydrofolate(2-) ⇌ (6S)-5,6,7,8-tetrahydrofolate + NAD(+) in the intracellular. 5,6,7,8-tetrahydrofolate:NAD+ oxidoreductase (EC 1.5.1.3), encoded by AaeL_AAEL007370.
- (6R)-5,10-methylenetetrahydrofolate + NAD(+) ⇌ NADH(2-) + (6R)-5,10-methenyltetrahydrofolate in the intracellular. 5,10-methylenetetrahydrofolate:NAD+ oxidoreductase (EC 1.5.1.15, 1.5.1.5), encoded by AaeL_AAEL014871 or AaeL_AAEL006085.
- H2O + N(1)-(5-phospho-D-ribosyl)glycinamide(1-) + (6R)-5,10-methenyltetrahydrofolate ⇌ 2 H(+) + N(2)-formyl-N(1)-(5-phospho-D-ribosyl)glycinamide(2-) + (6S)-5,6,7,8-tetrahydrofolate in the intracellular. R04326 (EC 2.1.2.2), encoded by AaeL_AAEL010640.
- H(+) + N(2)-formyl-N(1)-(5-phospho-D-ribosyl)glycinamide(2-) + (6S)-5,6,7,8-tetrahydrofolate ⇌ 10-formyltetrahydrofolate(2-) + N(1)-(5-phospho-D-ribosyl)glycinamide(1-) in the intracellular. 10-Formyltetrahydrofolate:5'-phosphoribosylglycinamide formyltransferase (EC 2.1.2.2), encoded by AaeL_AAEL010640 or AaeL_AAEL006085 or AaeL_AAEL012825.
- 10-formyltetrahydrofolate(2-) + 5-amino-1-(5-phospho-D-ribosyl)imidazole-4-carboxamide(2-) ⇌ 5-formamido-1-(5-phospho-D-ribosyl)imidazole-4-carboxamide(2-) + (6S)-5,6,7,8-tetrahydrofolate in the intracellular. 10-Formyltetrahydrofolate:5'-phosphoribosyl-5-amino-4-imidazolecarboxamide formyltransferase (EC 2.1.2.3), encoded by AaeL_AAEL012825 or AaeL_AAEL006085 or AaeL_AAEL010640.
- (6R)-5,10-methylenetetrahydrofolate + H2O + glycine ⇌ L-serine + (6S)-5,6,7,8-tetrahydrofolate in the intracellular. 5,10-Methylenetetrahydrofolate:glycine hydroxymethyltransferase (EC 2.1.2.1), encoded by AaeL_AAEL002510 or AaeL_AAEL010276.
- NH4(+) + dihydrolipoylprotein + (6R)-5,10-methylenetetrahydrofolate ⇌ (6S)-5,6,7,8-tetrahydrofolate + S(8)-aminomethyldihydrolipoylprotein in the intracellular. S-aminomethyldihydrolipoylprotein:(6S)-tetrahydrofolate aminomethyltransferase (ammonia-forming) (EC 2.1.2.10), encoded by AaeL_AAEL010276 or AaeL_AAEL002510.
- H(+) + dihydrofolate(2-) + NADPH ⇌ NADP(+) + (6S)-5,6,7,8-tetrahydrofolate in the intracellular. 5,6,7,8-tetrahydrofolate:NADP+ oxidoreductase (EC 1.5.1.3), encoded by AaeL_AAEL007370.
- H(+) + NADPH + folate ⇌ dihydrofolate(2-) + NADP(+) in the intracellular. dihydrofolate:NADP+ oxidoreductase (EC 1.5.1.3), encoded by AaeL_AAEL007370.
- H(+) + NADH(2-) + folate ⇌ dihydrofolate(2-) + NAD(+) in the intracellular. dihydrofolate:NAD+ oxidoreductase (EC 1.5.1.3), encoded by AaeL_AAEL007370.
- H(+) + NADH(2-) + (6R)-5,10-methylenetetrahydrofolate ⇌ 5-methyltetrahydrofolate(2-) + NAD(+) in the intracellular. 5-methyltetrahydrofolate:NAD+ oxidoreductase (EC 1.5.1.20), encoded by AaeL_AAEL007463.
- H(+) + (6R)-5,10-methylenetetrahydrofolate + NADPH ⇌ 5-methyltetrahydrofolate(2-) + NADP(+) in the intracellular. 5-methyltetrahydrofolate:NADP+ oxidoreductase (EC 1.5.1.20, 1.7.99.5), encoded by AaeL_AAEL007463.
- L-methionine zwitterion + (6S)-5,6,7,8-tetrahydrofolate ⇌ homocysteine zwitterion + 5-methyltetrahydrofolate(2-) in the intracellular. 5-Methyltetrahydrofolate:L-homocysteine S-methyltransferase (EC 2.1.1.13, 2.1.1.14), encoded by AaeL_AAEL004728.
- 2 H(+) + 2 reduced ferredoxin + (6R)-5,10-methylenetetrahydrofolate ⇌ 2 oxidized ferredoxin + 5-methyltetrahydrofolate(2-) in the intracellular. 5-methyltetrahydrofolate:ferredoxin oxidoreductase (EC 1.5.7.1), encoded by AaeL_AAEL007463.
- (6R)-5,10-methylenetetrahydrofolate + NADP(+) ⇌ (6R)-5,10-methenyltetrahydrofolate + NADPH in the intracellular. 5,10-methylenetetrahydrofolate:NADP+ oxidoreductase (EC 1.5.1.5), encoded by AaeL_AAEL006085 or AaeL_AAEL014871.
- H2O + (6R)-5,10-methenyltetrahydrofolate ⇌ H(+) + 10-formyltetrahydrofolate(2-) in the intracellular. 5,10-Methenyltetrahydrofolate 5-hydrolase (decyclizing) (EC 3.5.4.9, 6.3.4.3), encoded by AaeL_AAEL006085 or AaeL_AAEL014871.
- (6S)-5,6,7,8-tetrahydrofolate + N-formylmethionyl-tRNA(fMet) ⇌ 10-formyltetrahydrofolate(2-) + Met-tRNA(Met) in the intracellular. 10-Formyltetrahydrofolate:L-methionyl-tRNA N-formyltransferase (EC 2.1.2.9), encoded by AaeL_AAEL005279.
- H2O + 10-formyltetrahydrofolate(2-) + NADP(+) ⇌ H(+) + CO(2) + NADPH + (6S)-5,6,7,8-tetrahydrofolate in the intracellular. 10-formyltetrahydrofolate:NADP+ oxidoreductase (EC 1.5.1.6), encoded by AaeL_AAEL010764.
- ATP + formate + (6S)-5,6,7,8-tetrahydrofolate ⇌ 10-formyltetrahydrofolate(2-) + ADP + phosphate in the intracellular. Formate:tetrahydrofolate ligase (ADP-forming) (EC 3.5.4.9, 6.3.4.3), encoded by AaeL_AAEL006085 or AaeL_AAEL010640 or AaeL_AAEL012825.
- 2 H(+) + 2 NADH(2-) + folate ⇌ (6S)-5,6,7,8-tetrahydrofolate + 2 NAD(+) in the intracellular. 5,6,7,8-tetrahydrofolate:NAD+ oxidoreductase (EC 1.5.1.3), encoded by AaeL_AAEL007370.
- 2 H(+) + 2 NADPH + folate ⇌ 2 NADP(+) + (6S)-5,6,7,8-tetrahydrofolate in the intracellular. 5,6,7,8-tetrahydrofolate:NADP+ oxidoreductase (EC 1.5.1.3), encoded by AaeL_AAEL007370.
- D-alanine zwitterion + (6R)-5,10-methylenetetrahydrofolate + H2O ⇌ 2-methylserine zwitterion + (6S)-5,6,7,8-tetrahydrofolate in the intracellular. 5,10-Methylenetetrahydrofolate:D-alanine 2-hydroxymethyltransferase (EC 2.1.2.7), encoded by AaeL_AAEL002510 or AaeL_AAEL010276.
- H(+) + ATP + 5-Formyltetrahydrofolate ⇌ H(+) + (6R)-5,10-methenyltetrahydrofolate + ADP + phosphate in the intracellular. 5-Formyltetrahydrofolate cyclo-ligase (ADP-forming) (EC 6.3.3.2), encoded by AaeL_AAEL008925 or AaeL_AAEL010694.
- H2O + (6R)-5,10-methenyltetrahydrofolate ⇌ H(+) + 5-Formyltetrahydrofolate in the intracellular. S-Aminomethyldihydrolipoylprotein:(6S)-tetrahydrofolate aminomethyltransferase (ammonia-forming) (EC 2.1.2.10), encoded by AaeL_AAEL010276.

Subsystem: One carbon pool by folate